One subsystem of Lactobacillus acidifarinae DSM 19394 (Tjmoutinho/Lactobacillus), a genome-scale metabolic model of Levilactobacillus acidifarinae DSM 19394 = JCM 15949: 3 reactions and 2 genes.
The model file names no subsystems; reactions are grouped by the subsystem or pathway that their identifiers have in BiGG, VMH, KEGG or MetaCyc, so a group may be only a fragment of its pathway.

reaction | equation | compartment | EC | gene rule | PMID
(2S,3S)-3-hydroxy-2-methylbutanoyl-CoA:NAD+ oxidoreductase | NAD + 2-methyl-3-hydroxy-butyryl-CoA ⇌ NADH + H+ + 2-Methylacetoacetyl-CoA | cytosol | 1.1.1.178, 1.1.1.35 | 1423715_._3_._peg_._2610 or 1423715_._3_._peg_._2610 | -
acetyl-CoA:propanoyl-CoA 2-C-acetyltransferase | Acetyl-CoA + Propionyl-CoA ⇌ CoA + 2-Methylacetoacetyl-CoA | cytosol | 2.3.1.16, 2.3.1.9 | 1423715_._3_._peg_._1649 | -
L-leucine:NAD+ oxidoreductase(deaminating) | H2O + NAD + L-Leucine → NADH + NH3 + H+ + 4MOP | cytosol | 1.4.1.9 | - | -

Subsystem: Valine, leucine and isoleucine degradation